superpathway of acetyl-CoA biosynthesis

Organism: Mimulus guttatus
Source: MguttatusCyc enzyme list, placed on PMN pathways by enzyme name (computationally predicted pathway/genome database)

Reactions in order:
[acetyl-CoA biosynthesis III (from citrate)]
1. citrate + coenzyme A + ATP => oxaloacetate + acetyl-CoA + phosphate + ADP (EC 2.3.3.8; ATP-CITRATE-PRO-S--LYASE-RXN)
   enzyme: ATP-citrate synthase, encoded by Migut.L01465, Migut.G00062, Migut.N00965, Migut.N00042
[pyruvate decarboxylation to acetyl CoA]
2. coenzyme A + a [pyruvate dehydrogenase E2 protein] N6-S-acetyldihydrolipoyl-L-lysine => acetyl-CoA + a [pyruvate dehydrogenase E2 protein] N6-dihydrolipoyl-L-lysine (EC 2.3.1.12; RXN0-1133)
   enzyme: lipoate acetyltransferase, encoded by Migut.L01074, Migut.C01244, Migut.L01393, Migut.E00327, Migut.I01049, Migut.D00952, Migut.F00923
   follows step 4
3. a [pyruvate dehydrogenase E2 protein] N6-dihydrolipoyl-L-lysine + NAD+ => a [pyruvate dehydrogenase E2 protein] N6-lipoyl-L-lysine + NADH + H+ (EC 1.8.1.4; RXN0-1132)
   enzyme: dihydrolipoamide dehydrogenase, encoded by Migut.M00329, Migut.N01387, Migut.N00020, Migut.G01094, Migut.G00090, Migut.G00020, Migut.G00018, Migut.G00021
4. pyruvate + a [pyruvate dehydrogenase E2 protein] N6-lipoyl-L-lysine + H+ => a [pyruvate dehydrogenase E2 protein] N6-S-acetyldihydrolipoyl-L-lysine + CO2 (EC 1.2.4.1; RXN0-1134)
   enzyme: pyruvate:[dihydrolipoyllysine-residue acetyltransferase]-lipoyllysine 2-oxidoreductase, encoded by Migut.D01961, Migut.D01297, Migut.L01378, Migut.K00991, Migut.E00131, Migut.M00657, Migut.O00356, Migut.D01762

Genes (27): Migut.L01465, Migut.G00062, Migut.N00965, Migut.N00042, Migut.L01074, Migut.C01244, Migut.L01393, Migut.E00327, Migut.I01049, Migut.D00952, Migut.F00923, Migut.M00329, Migut.N01387, Migut.N00020, Migut.G01094, Migut.G00090, Migut.G00020, Migut.G00018, Migut.G00021, Migut.D01961, Migut.D01297, Migut.L01378, Migut.K00991, Migut.E00131, Migut.M00657, Migut.O00356, Migut.D01762

Identifier: PWY-5173
Pathway class: Acetyl-CoA Biosynthesis
Sub-pathways: acetyl-CoA biosynthesis III (from citrate); pyruvate decarboxylation to acetyl CoA
Linked pathways: pyruvate -> Calvin-Benson-Bassham cycle -> glycolysis IV (plant cytosol)
Evidence in the reference record: curator inference

Summary (from the reference record of this pathway):
Acetyl-CoA is a central metabolite that plays important roles in many aspects of metabolism. In plant cells, there are at least four distinct acetyl-CoA pools in different subcellular compartments, the cytosol, the mitochondrion, the plastid, and the microbody. Each pool is used in the biosynthesis of distinct metabolites in the corresponding subcellular location. The cytosolic acetyl-CoAs are substrates for the synthesis of many secondary metabolites including flavonoids and terpenoids, and very long chain fatty acids which are themselves substrates for storage lipids and cuticle waxes. The mitochondrial acetyl-CoAs feed into the TCA cycle for the generation of energy and reducing power. The plastid acetyl-CoAs serve as precursors of de novo fatty acid biosynthesis. In the glyoxysome, acetyl-CoAs generated from the breakdown of storage lipids are converted to carbohydrates via the glyoxylate cycle and gluconeogenesis. Research advances in the recent years have addressed questions concerning where the individual acetyl-CoA pools are made from, especially for the mitochondrial, plastid and cytosolic pools. In the mitochondrion and plastid, acetyl-CoA is derived from pyruvate by pyruvate dehydrogenase complex composed of three enzyme activities, pyruvate dehydrogenase, dihydrolipoyl acetyltransferase, and dihydrolipoyl dehydrogenase. Pyruvate is generated from glycolysis in the cytosol which then enters the mitochondrion. In the plastid, pyruvate is generated from the Calvin cycle. Plants have two forms of pyruvate dehydrogenase complex, one in the plastid and the other in the mitochondrion. The two complexes differ in many aspects of enzyme characteristics and regulations. In the cytosol, acetyl-CoA is generated from citrate, which itself is derived from the TCA cycle and exported out of the mitochondrion. The conversion of citrate to acetyl-CoA is catalyzed by citrate-ATP lyase. This enzyme activity has only been detected in plants and vertebrates.
